Organism: Homo sapiens

Components:
1. KHDRBS3 (KH domain-containing, RNA-binding, signal transduction-associated protein 3, UniProt O75525)
2. WDR45B (WD repeat domain phosphoinositide-interacting protein 3, UniProt Q5MNZ6)
3. KHDRBS2 (KH domain-containing, RNA-binding, signal transduction-associated protein 2, UniProt Q5VWX1)

hu.MAP: huMAP3_09511.1
Evidence: machine learning method evidence used in automatic assertion (ECO:0008004)

Complex: Predicted complex KHDRBS2-KHDRBS3-WDR45B
Complex Portal accession: CPX-12536